Organism: Pseudomonas syringae pv. syringae B728a. Proteins placed by automatic annotation (unreviewed entries).

Member: enoyl-[acyl-carrier-protein] reductase (NADH) (EC 1.3.1.9). Genes: Psyr_1754 (Q4ZVM0)
  a 2,3-saturated acyl-[ACP] + NAD(+) = a (2E)-enoyl-[ACP] + NADH + H(+) [RHEA:10240]
Member: 3-oxoacyl-[acyl-carrier-protein] reductase (EC 1.1.1.100). Genes: Psyr_1647 (Q4ZVX7)
  a (3R)-hydroxyacyl-[ACP] + NADP(+) = a 3-oxoacyl-[ACP] + NADPH + H(+) [RHEA:17397]
Member: beta-ketoacyl-[acyl-carrier-protein] synthase I (EC 2.3.1.41). Genes: Psyr_2019 (Q4ZUW0)
  a fatty acyl-[ACP] + malonyl-[ACP] + H(+) = a 3-oxoacyl-[ACP] + holo-[ACP] + CO2 [RHEA:22836]
  (3Z)-decenoyl-[ACP] + malonyl-[ACP] + H(+) = 3-oxo-(5Z)-dodecenoyl-[ACP] + holo-[ACP] + CO2 [RHEA:54940]
Member: beta-ketoacyl-[acyl-carrier-protein] synthase I (EC 2.3.1.41); beta-ketoacyl-[acyl-carrier-protein] synthase II (EC 2.3.1.179). Genes: Psyr_1649 (Q4ZVX5)
  a fatty acyl-[ACP] + malonyl-[ACP] + H(+) = a 3-oxoacyl-[ACP] + holo-[ACP] + CO2 [RHEA:22836]
  (9Z)-hexadecenoyl-[ACP] + malonyl-[ACP] + H(+) = 3-oxo-(11Z)-octadecenoyl-[ACP] + holo-[ACP] + CO2 [RHEA:55040]
Other members. Genes: Psyr_4400 (Q4ZN42), Psyr_4314 (Q4ZNC8), Psyr_4313 (Q4ZNC9), Psyr_1705 (Q4ZVR9), acpP (Psyr_1648, Q4ZVX6), acpP (Psyr_0436, Q4ZZB6), Psyr_0425 (Q4ZZC7), Psyr_0422 (Q4ZZD0)

Pathway: fatty acid biosynthesis (lipid metabolism) in Pseudomonas syringae pv. syringae B728a.
